# RNA biosynthesis > RNA polymerase II-dependent transcription > transcription initiation > TFIIh basal transcription factor complex

Organism: Erigeron canadensis
Source: MapMan bin assignment (PLAZA 5.0)

RNA biosynthesis > RNA polymerase II-dependent transcription > transcription initiation > TFIIh basal transcription factor complex > core module (8):
- ECA233G1945
- ECA233G1948
- ECA234G2003
- ECA246G0276
- ECA246G1863
- ECA246G2088
- ECA246G2898
- ECA247G0058

RNA biosynthesis > RNA polymerase II-dependent transcription > transcription initiation > TFIIh basal transcription factor complex > CAK kinase module (3):
ECA247G0024, ECA236G0643, ECA240G2400

Identifier: 15.3.3.5
Parent bin: RNA biosynthesis > RNA polymerase II-dependent transcription > transcription initiation
Child terms with annotated genes: RNA biosynthesis > RNA polymerase II-dependent transcription > transcription initiation > TFIIh basal transcription factor complex > core module (8); RNA biosynthesis > RNA polymerase II-dependent transcription > transcription initiation > TFIIh basal transcription factor complex > CAK kinase module (3)
